Cell cycle organisation > cell cycle control > cyclin-dependent regulation > cyclin activities > cyclin (SDS)
Vanilla planifolia, MapMan bin assignment (PLAZA 5.0)

Identifier: 13.1.1.1.11
Parent bin: Cell cycle organisation > cell cycle control > cyclin-dependent regulation > cyclin activities

Genes assigned to this bin (1):
- HPP92_002293
